MapMan bin: Carbohydrate metabolism > nucleotide sugar biosynthesis > GDP-D-mannose biosynthesis > GDP-D-mannose pyrophosphorylase (VTC1)
Species: Chenopodium quinoa
Database: MapMan bin assignment (MapMan store resource 546)
Identifier: 3.13.1.1
Parent bin: Carbohydrate metabolism > nucleotide sugar biosynthesis > GDP-D-mannose biosynthesis

Genes assigned to this bin (3):
- aur62012144-ra
- aur62040691-ra
- aur62042674-ra
